EMBL GEMs Bacillus humi DSM 16318: Fatty acid activation
Organism: Bacillus humi DSM 16318
3 reactions and 4 genes.
The model file names no subsystems; reactions are grouped by the subsystem or pathway that their identifiers have in BiGG, VMH, KEGG or MetaCyc, so a group may be only a fragment of its pathway.

- ATP + CoA + Hexadecanoate (n-C16:0) → AMP + Palmitoyl-CoA (n-C16:0CoA) + Diphosphate in the cytosol. Fatty acid  CoA ligase  hexadecanoate (EC 6.2.1.3), encoded by WP_057996338.1 or WP_057997143.1 or WP_057999490.1 or WP_057999734.1.
- ATP + CoA + Hexadecenoate (n-C16:1) → AMP + Hexadecenoyl-CoA (n-C16:1CoA) + Diphosphate in the cytosol. Fatty acid  CoA ligase  hexadecenoate, encoded by WP_057997143.1 or WP_057999490.1 or WP_057999734.1.
- ATP + CoA + Octadecenoate (n-C18:1) → AMP + Octadecenoyl-CoA (n-C18:1CoA) + Diphosphate in the cytosol. Fatty acid  CoA ligase  octadecenoate, encoded by WP_057997143.1 or WP_057999490.1 or WP_057999734.1.

Genes: WP_057996338.1, WP_057997143.1, WP_057999490.1, WP_057999734.1